CDP-diacylglycerol biosynthesis in Sphingomonas aerolata

Class: Phospholipid metabolism. Proteins placed by automatic annotation (unreviewed entries).

Sub-pathway: CDP-diacylglycerol from sn-glycerol 3-phosphate
Step 3 of 3: phosphatidate cytidylyltransferase (EC 2.7.7.41). Genes: C8J24_2546 (A0A2T4YS13)
  a 1,2-diacyl-sn-glycero-3-phosphate + CTP + H(+) = a CDP-1,2-diacyl-sn-glycerol + diphosphate [RHEA:16229]
